Organism: Hordeum vulgare
Source: MapMan bin assignment (PLAZA 5.0)

Subgroup 1 (3):
Horvu_MOREX_1H01G042200, Horvu_MOREX_7H01G574100, Horvu_MOREX_1H01G501500

Glycohydrolase (1):
Horvu_MOREX_5H01G718200

MapMan bin: Protein modification > ADP-ribosylation
Identifier: 18.5
Parent bin: Protein modification
Child terms with annotated genes: Protein modification > ADP-ribosylation > protein ADP-ribosyltransferase (PARP) (3); Protein modification > ADP-ribosylation > poly(ADP-ribose) glycohydrolase (PARG) (1)
